MapMan bin: Cytoskeleton organisation > microtubular network > Dynein microtubule-based motor protein complex
Species: Chara braunii
Database: MapMan bin assignment (PLAZA 5.0)
Identifier: 20.1.4
Parent bin: Cytoskeleton organisation > microtubular network
Child terms with annotated genes: Cytoskeleton organisation > microtubular network > Dynein microtubule-based motor protein complex > heavy chain (13); Cytoskeleton organisation > microtubular network > Dynein microtubule-based motor protein complex > intermediate chain (3)

Cytoskeleton organisation > microtubular network > Dynein microtubule-based motor protein complex > heavy chain (13):
CBR_g12673, CBR_g23890, CBR_g34178, CBR_g34182, CBR_g39582, CBR_g4417, CBR_g45837, CBR_g45840, CBR_g53503, CBR_g5736, CBR_g57824, CBR_g62, CBR_g64

Cytoskeleton organisation > microtubular network > Dynein microtubule-based motor protein complex > intermediate chain (3):
CBR_g32153, CBR_g3290, CBR_g56035
